L-proline degradation into L-glutamate in Ophiocordyceps camponoti-rufipedis

Class: Amino-acid degradation. Proteins placed by automatic annotation (unreviewed entries).

Sub-pathway: L-glutamate from L-proline
Step 2 of 2: L-glutamate gamma-semialdehyde dehydrogenase (EC 1.2.1.88). Genes: CDD80_4663 (A0A2C5YWW1)
  L-glutamate 5-semialdehyde + NAD(+) + H2O = L-glutamate + NADH + 2 H(+) [RHEA:30235]
